MapMan bin: Protein homeostasis > ubiquitin-proteasome system > ubiquitin-fold protein deconjugation > SUMO deconjugation > protease (SPF)
Species: Cucumis sativus L.
Database: MapMan bin assignment (PLAZA 5.0)
Identifier: 19.2.3.2.2
Parent bin: Protein homeostasis > ubiquitin-proteasome system > ubiquitin-fold protein deconjugation > SUMO deconjugation

Genes assigned to this bin (2):
- CsaV3_2G030290
- CsaV3_7G006900
